Phosphatidylinositol phosphate biosynthesis in Prauserella muralis

Class: Phospholipid metabolism. Proteins placed by automatic annotation (unreviewed entries).

Member. Genes: BAY60_31190 (A0A2V4AHX7)
  1,2-di-(9Z-octadecenoyl)-sn-glycero-3-cytidine-5'-diphosphate + 1D-myo-inositol 3-phosphate = 1,2-di-(9Z-octadecenoyl)-sn-glycero-3-phospho-(1D-myo-inositol-3-phosphate) + CMP + H(+) [RHEA:61216]
  a CDP-1,2-diacyl-sn-glycerol + 1D-myo-inositol 3-phosphate = a 1,2-diacyl-sn-glycero-3-phospho-(1D-myo-inositol-3-phosphate) + CMP + H(+) [RHEA:60504]
